Cellular respiration > oxidative phosphorylation > cytochrome c oxidase complex > core components > component COX1
Aquilegia oxysepala, MapMan bin assignment (PLAZA 5.0)

Identifier: 2.4.5.1.1
Parent bin: Cellular respiration > oxidative phosphorylation > cytochrome c oxidase complex > core components

Genes assigned to this bin (1):
- Aqoxy12s002
